Organism: Aquilegia oxysepala
Source: MapMan bin assignment (PLAZA 5.0)

Genes assigned to this bin (3):
- Aqoxy1G01381
- Aqoxy6G00755
- Aqoxy7G01539

MapMan bin: Multi-process regulation > Programmed Cell Death (PCD) system > vacuole-mediated cell death > metacaspase-like regulator (MCP2)
Identifier: 27.2.4.3
Parent bin: Multi-process regulation > Programmed Cell Death (PCD) system > vacuole-mediated cell death
